Threonine biosynthesis in Natronorubrum bangense JCM 10635

Genome GCF_004799645.1 (Euryarchaeota); 2 of 3 orthologous groups present.

- ThrB, Homoserine kinase (COG0083; EC 2.7.1.39): DV706_RS04445 (WP_006066333.1, 295 aa)
- ThrC, Threonine synthase (COG0498; EC 4.2.3.1): DV706_RS07675 (WP_006065200.1, 419 aa), DV706_RS09055 (WP_006064945.1, 384 aa), DV706_RS10575 (WP_006064638.1, 397 aa), DV706_RS17450 (WP_006066999.1, 401 aa)
Not found in this genome: SrkA (COG2334)
